Pathway: O-Antigen repeat unit biosynthesis - Cryobacterium sp. LW097
KEGG pathway cry00542
Organism: Cryobacterium sp. LW097 (Prokaryotes > Bacteria > Actinomycetota > Cryobacterium)
Derived from the reference map by orthology, which does not show that the pathway is active here.
Class: Metabolism > Glycan biosynthesis and metabolism

O-antigen is a repetitive glycan polymer synthesized as the most variable part in the lipopolysaccharide (LPS) biosynthesis (map00541). Structural diversity of O-antigen repeat units results from genetic diversity as summarized here for completely sequenced Escherichia coli genomes, many of which are for pathogenic strains.

Genes:
B7495_04065: undecaprenyl-phosphate alpha-N-acetylglucosaminyl 1-phosphate transferase [K02851; EC 2.7.8.33, 2.7.8.35]
